Organism: Streptomyces fagopyri. Proteins placed by automatic annotation (unreviewed entries).

Sub-pathway: AMP from IMP
Step 1 of 2: adenylosuccinate synthase (EC 6.3.4.4). Genes: purA (GFH48_19465, A0A5Q0LEQ1)
  IMP + L-aspartate + GTP = N(6)-(1,2-dicarboxyethyl)-AMP + GDP + phosphate + 2 H(+) [RHEA:15753]
Step 2 of 2: adenylosuccinate lyase (EC 4.3.2.2). Genes: GFH48_34165 (A0A5Q0LKT8)
  N(6)-(1,2-dicarboxyethyl)-AMP = fumarate + AMP [RHEA:16853]
  (2S)-2-[5-amino-1-(5-phospho-beta-D-ribosyl)imidazole-4-carboxamido]succinate = 5-amino-1-(5-phospho-beta-D-ribosyl)imidazole-4-carboxamide + fumarate [RHEA:23920]

Pathway: AMP biosynthesis via de novo pathway (purine metabolism) in Streptomyces fagopyri.
